Pyridoxal phosphate biosynthesis in Zophobihabitans entericus IPMB12

Genome GCF_011745665.1 (Gammaproteobacteria); 6 of 8 orthologous groups present.

- PdxB, 4-phosphoerythronate dehydrogenase (COG1052; EC 1.1.1.290): IPMB12_RS04135 (WP_166915229.1, 330 aa), IPMB12_RS04445 (WP_166915334.1, 324 aa), IPMB12_RS11705 (WP_166917587.1, 320 aa)
- dxs, Deoxyxylulose-5-phosphate synthase (COG1154; EC 2.2.1.7): IPMB12_RS04230 (WP_208293546.1, 621 aa)
- pdxA, 4-hydroxy-L-threonine phosphate dehydrogenase PdxA (COG1995; EC 1.1.1.262): IPMB12_RS05480 (WP_166915712.1, 326 aa), IPMB12_RS07400 (WP_166916423.1, 335 aa)
- pdxK, Pyridoxal/pyridoxine/pyridoxamine kinase (COG2240; EC 2.7.1.35): IPMB12_RS03035 (WP_166914831.1, 288 aa)
- SNZ1, Pyridoxal 5'-phosphate synthase subunit PdxS (COG0214; EC 4.3.3.6): IPMB12_RS00155 (WP_166913771.1, 295 aa)
- SNZ2, Pyridoxal 5'-phosphate synthase subunit PdxT (glutamine amidotransferase) (COG0311; EC 4.3.3.6): IPMB12_RS00150 (WP_228720379.1, 190 aa)
Not found in this genome: pdxJ (COG0854), pdxH (COG0259)
